1,4-dihydroxy-2-naphthoate biosynthesis in Flavobacterium flevense

Class: Quinol/quinone metabolism. Proteins placed by automatic annotation (unreviewed entries).

Sub-pathway: 1,4-dihydroxy-2-naphthoate from chorismate
Step 2 of 7: 2-succinyl-5-enolpyruvyl-6-hydroxy-3-cyclohexene-1-carboxylic-acid synthase (EC 2.2.1.9). Genes: menD (FFL01_32870, A0A4Y4AZX3)
  isochorismate + 2-oxoglutarate + H(+) = 5-enolpyruvoyl-6-hydroxy-2-succinyl-cyclohex-3-ene-1-carboxylate + CO2 [RHEA:25593]
Step 6 of 7: 1,4-dihydroxy-2-naphthoyl-CoA synthase (EC 4.1.3.36). Genes: menB (FFL01_16470, A0A4Y4AV52)
  2-succinylbenzoyl-CoA + H(+) = 1,4-dihydroxy-2-naphthoyl-CoA + H2O [RHEA:26562]
